A KEGG organism pathway
Organism: Thermoproteus tenax (Prokaryotes > Archaea > Thermoproteota > Thermoproteus)
The steps and any description are KEGG's general ones. This genome's genes are matched to them by orthology.

[Reactions]
* 3-Ketoglutaryl-[acp] methyl ester => 3-Hydroxyglutaryl-[acp] methyl ester. 3-Ketoglutaryl-[acp] methyl ester + NADPH + H+ <=> 3-Hydroxyglutaryl-[acp] methyl ester + NADP+ (R10116, EC 1.1.1.100). Catalysed by 3-oxoacyl-[acyl-carrier protein] reductase: fabG (TTX_0104), fabG (TTX_0792), fabG-5 (TTX_1906).
* 3-Ketopimeloyl-[acp] methyl ester => 3-Hydroxypimeloyl-[acp] methyl ester. 3-Ketopimeloyl-[acp] methyl ester + NADPH + H+ <=> 3-Hydroxypimeloyl-[acp] methyl ester + NADP+ (R10120, EC 1.1.1.100). Catalysed by 3-oxoacyl-[acyl-carrier protein] reductase: fabG, fabG-5.

Name of this pathway: Biotin metabolism - Thermoproteus tenax
KEGG pathway ttn00780
Class: Metabolism > Metabolism of cofactors and vitamins
